# Lipid metabolism > fatty acid biosynthesis > plastidial fatty acid synthase (ptFAS) system > ketoacyl-ACP synthase (ptKAS) activities > ketoacyl-ACP synthase III

Organism: Phyllostachys edulis
Source: MapMan bin assignment (PLAZA 5.0)

Genes assigned to this bin (4):
PH02Gene00502, PH02Gene46882, PH02Gene38477, PH02Gene18670

Identifier: 5.1.4.2.3
Parent bin: Lipid metabolism > fatty acid biosynthesis > plastidial fatty acid synthase (ptFAS) system > ketoacyl-ACP synthase (ptKAS) activities
